serine racemization

Organism: Marchantia polymorpha
Source: MpolymorphaCyc enzyme list, placed on PMN pathways by enzyme name (computationally predicted pathway/genome database)

Identifier: PWY-8140
Pathway class: Other Amino Acid Biosynthesis
Evidence in the reference record: experimental

Reaction steps:
1. L-serine <=> D-serine (EC 5.1.1.10, 5.1.1.18; 5.1.1.18-RXN)
   enzyme: serine racemase, encoded by Mapoly0138s0043

Genes (1): Mapoly0138s0043
